Phytohormone action > cytokinin > biosynthesis
Solanum tuberosum, MapMan bin assignment (Mercator4 v7, UniTato)

Identifier: 10.4.1
Parent bin: Phytohormone action > cytokinin
Child terms with annotated genes: 10 > 4 > 1 > 1 (58); 10 > 4 > 1 > 2 (2); Phytohormone action > cytokinin > biosynthesis > cytokinin phosphoribohydrolase *(LOG) (10)

10 > 4 > 1 > 1 (58):
Soltu.DM.01G009080, Soltu.DM.01G007820, Soltu.DM.01G009680, PGSC0003DMG400038901, Soltu.DM.10G006610, Soltu.DM.04G000530, Soltu.DM.04G014610, Soltu.DM.10G006470, Soltu.DM.01G009520, Soltu.DM.01G009660, Soltu.DM.01G008710, Soltu.DM.04G002040, Soltu.DM.01G023920, Soltu.DM.10G006670, Soltu.DM.S002020, Soltu.DM.01G009580, Soltu.DM.01G008690, Soltu.DM.01G008660, Soltu.DM.01G009100, Soltu.DM.01G009530, Soltu.DM.01G008700, Soltu.DM.09G019340, Soltu.DM.10G006600, Soltu.DM.01G008730, Soltu.DM.01G009770,
Soltu.DM.10G006490, Soltu.DM.10G006590, Soltu.DM.01G008970, Soltu.DM.10G006620, Soltu.DM.01G009450, Soltu.DM.10G006550, Soltu.DM.01G009020, Soltu.DM.10G006480, Soltu.DM.01G011030, Soltu.DM.01G008680, Soltu.DM.10G006560, Soltu.DM.01G011040, Soltu.DM.10G006450, Soltu.DM.01G008930, Soltu.DM.01G009500, Soltu.DM.01G009670, PGSC0003DMG400010282, Soltu.DM.01G007880, Soltu.DM.10G006630, PGSC0003DMG400042932, Soltu.DM.10G006540, Soltu.DM.01G009480, Soltu.DM.05G003070, Soltu.DM.01G009730, Soltu.DM.10G006570,
Soltu.DM.10G006520, Soltu.DM.01G009090, Soltu.DM.01G008720, Soltu.DM.01G009800, Soltu.DM.01G009570, PGSC0003DMG400035440, PGSC0003DMG400035908, Soltu.DM.10G006420

10 > 4 > 1 > 2 (2):
- Soltu.DM.02G025740
- Soltu.DM.02G025750

Phytohormone action > cytokinin > biosynthesis > cytokinin phosphoribohydrolase *(LOG) (10):
- Soltu.DM.01G001210
- Soltu.DM.01G003100
- Soltu.DM.04G036410
- Soltu.DM.06G030470
- Soltu.DM.06G030480
- Soltu.DM.08G012980
- Soltu.DM.09G005810
- Soltu.DM.10G024030
- Soltu.DM.10G025340
- Soltu.DM.11G022900
